Lanosterol biosynthesis in Volvox africanus

Class: Terpene metabolism. Proteins placed by automatic annotation (unreviewed entries).

Sub-pathway: lanosterol from farnesyl diphosphate
Step 2 of 3: squalene monooxygenase (EC 1.14.14.17). Genes: Vafri_12837 (A0A8J4BFL1)
  squalene + reduced [NADPH--hemoprotein reductase] + O2 = (S)-2,3-epoxysqualene + oxidized [NADPH--hemoprotein reductase] + H2O + H(+) [RHEA:25282]
